Basal cell carcinoma - Propithecus coquereli (Coquerel's sifaka)
KEGG pathway pcoq05217
Organism: Propithecus coquereli (Coquerel's sifaka) (Eukaryotes > Animals > Mammals > Primates)
Genes are placed on KEGG's reference pathway by orthology. The organism may not use every step.
Class: Human Diseases > Cancer: specific types

Cancer of the skin is the most common cancer in Caucasians and basal cell carcinomas (BCC) account for 90% of all skin cancers. The vast majority of BCC cases are sporadic, though there is a rare familial syndrome basal cell nevus syndrome (BCNS, or Gorlin syndrome) that predisposes to development of BCC. In addition, there is strong epidemiological and genetic evidence that demonstrates UV exposure as a risk factor of prime importance. The development of basal cell carcinoma is associated with constitutive activation of sonic hedgehog signaling. The mutations in SMOH, PTCH1, and SHH in BCCs result in continuous activation of target genes. At a cellular level, sonic hedgehog signaling promotes cell proliferation. Mutations in TP53 are also found with high frequency (>50%) in sporadic BCC.

Interactions and regulation (reference wiring, genes placed by orthology)
- Key: -> activation, -| inhibition, => induced expression, =| repressed expression, --- binding, -+- dissociation, ..> indirect effect, -/- lost interaction, ... state change.
- SHH -| PTCH1
- TP53 -/- CDKN1A; GADD45B/GADD45G/GADD45A; BAX; BAK1; DDB2; POLK
- SMO -> SUFU
- SUFU -/- GLI1/GLI2/GLI3
- GLI1/GLI2/GLI3 => BMP2/BMP4; HHIP; GLI1; PTCH1/PTCH2; WNT2B group (WNT2B, WNT2, WNT3A, WNT3, WNT4, WNT5A, WNT5B, WNT6, WNT7A, WNT8A, WNT8B, WNT9A, WNT9B, WNT10A, WNT10B, WNT11, WNT16, WNT1, 105822738 [WNT7])
- WNT2B group -> FZD2 group (FZD2, FZD3, FZD4, FZD8, FZD5, FZD6, FZD7, FZD1, FZD9, FZD10)
- FZD2 group -> DVL3/DVL2/DVL1
- DVL3/DVL2/DVL1 -| GSK3B
- GSK3B -| CTNNB1
- CTNNB1 -> TCF7 group (TCF7, TCF7L1, TCF7L2, LEF1)
- KIF7 --- SUFU

Genes
- WNT2B (105810592): protein Wnt-2b isoform X1 [K00182]
- WNT2 (105817130): protein Wnt-2 [K00182]
- WNT3A (105808139): protein Wnt-3a [K00312]
- WNT3 (105819079): proto-oncogene Wnt-3 [K00312]
- WNT4 (105815675): protein Wnt-4 [K00408]
- WNT5A (105810548): protein Wnt-5a isoform X1 [K00444]
- WNT5B (105812910): protein Wnt-5b [K00444]
- WNT6 (105808766): protein Wnt-6 [K00445]
- 105822738: wingless-type MMTV integration site family, member 7 [K00572]
- WNT7A (105826841): protein Wnt-7a [K00572]
- WNT8A (105812010): protein Wnt-8a isoform X1 [K00714]
- WNT8B (105824291): protein Wnt-8b [K00714]
- WNT9A (105808138): protein Wnt-9a isoform X1 [K01064]
- WNT9B (105819075): protein Wnt-9b [K01064]
- WNT10A (105808762): protein Wnt-10a [K01357]
- WNT10B (105815903): protein Wnt-10b [K01357]
- WNT11 (105811413): protein Wnt-11 [K01384]
- WNT16 (105817162): protein Wnt-16 isoform X1 [K01558]
- APC2 (105811299): adenomatous polyposis coli protein 2 [K02085]
- APC (105822551): adenomatous polyposis coli protein [K02085]
- CTNNB1 (105825335): catenin beta-1 [K02105]
- AXIN1 (105822607): axin-1 isoform X1 [K02157]
- BAX (105809316): apoptosis regulator BAX [K02159]
- FZD2 (105822110): frizzled-2 [K02235]
- FZD3 (105818818): frizzled-3 [K02329]
- DVL3 (105807364): segment polarity protein dishevelled homolog DVL-3 isoform X1 [K02353]
- DVL2 (105819434): segment polarity protein dishevelled homolog DVL-2 isoform X1 [K02353]
- DVL1 (105820951): segment polarity protein dishevelled homolog DVL-1 isoform X1 [K02353]
- FZD4 (105808252): frizzled-4 [K02354]
- FZD8 (105823667): frizzled-8 [K02375]
- FZD5 (105823952): frizzled-5 [K02375]
- FZD6 (105809796): frizzled-6 isoform X1 [K02376]
- FZD7 (105819437): frizzled-7 [K02432]
- FZD1 (105826277): frizzled-1 [K02432]
- TCF7 (105816027): transcription factor 7 isoform X1 [K02620]
- FZD9 (105807089): frizzled-9 [K02842]
- FZD10 (105821032): frizzled-10 [K02842]
- GSK3B (105806400): glycogen synthase kinase-3 beta [K03083; EC 2.7.11.26]
- WNT1 (105817598): proto-oncogene Wnt-1 [K03209]
- POLK (105826550): DNA polymerase kappa [K03511; EC 2.7.7.7]
- AXIN2 (105824685): axin-2 [K04385]
- GADD45B (105811966): growth arrest and DNA damage-inducible protein GADD45 beta [K04402]
- GADD45G (105817781): growth arrest and DNA damage-inducible protein GADD45 gamma [K04402]
- GADD45A (105817934): growth arrest and DNA damage-inducible protein GADD45 alpha [K04402]
- TP53 (105819395): cellular tumor antigen p53 [K04451]
- TCF7L1 (105810284): transcription factor 7-like 1 [K04490]
- TCF7L2 (105826013): transcription factor 7-like 2 isoform X1 [K04491]
- LEF1 (105818969): lymphoid enhancer-binding factor 1 isoform X1 [K04492]
- BMP4 (105825859): bone morphogenetic protein 4 [K04662]
- PTCH1 (105806844): protein patched homolog 1 [K06225]
- SMO (105826774): smoothened homolog [K06226]
- SUFU (105824358): suppressor of fused homolog [K06229]
- GLI3 (105818502): transcriptional activator GLI3 isoform X1 [K06230]
- HHIP (105808987): hedgehog-interacting protein [K06231]
- CDKN1A (105812249): cyclin-dependent kinase inhibitor 1 [K06625]
- DDB2 (105811078): DNA damage-binding protein 2 [K10140]
- PTCH2 (105814052): protein patched homolog 2 isoform X1 [K11101]
- SHH (105818206): sonic hedgehog protein [K11988]
- BAK1 (105821684): bcl-2 homologous antagonist/killer isoform X1 [K14021]
- GLI1 (105816297): zinc finger protein GLI1 isoform X1 [K16797]
- GLI2 (105810638): LOW QUALITY PROTEIN: zinc finger protein GLI2 [K16798]
- KIF7 (105809842): kinesin-like protein KIF7 [K18806]
- BMP2 (105806184): bone morphogenetic protein 2 [K21283]
